Pathway: beta-Alanine metabolism - Staphylococcus warneri
KEGG pathway swa00410
Organism: Staphylococcus warneri (Prokaryotes > Bacteria > Bacilli > Staphylococcus)
Derived from the reference map by orthology, which does not show that the pathway is active here.
Class: Metabolism > Metabolism of other amino acids

## Reactions
beta-Alanine <=> 3-Oxopropanoate. beta-Alanine + 2-Oxoglutarate <=> 3-Oxopropanoate + L-Glutamate (R00908, EC 2.6.1.19). Catalysed by 4-aminobutyrate aminotransferase: A284_01480.
beta-Alanine => Pantothenate. ATP + (R)-Pantoate + beta-Alanine <=> AMP + Diphosphate + Pantothenate (R02473, EC 6.3.2.1). Catalysed by pantoate--beta-alanine ligase: panC (A284_01525).
L-Aspartate => beta-Alanine. L-Aspartate <=> beta-Alanine + CO2 (R00489, EC 4.1.1.11). Catalysed by aspartate 1-decarboxylase: A284_01530.
3-Aminopropanal => beta-Alanine. 3-Aminopropanal + NAD+ + H2O <=> beta-Alanine + NADH + H+ (R00904, EC 1.2.1.3). Catalysed by aldehyde dehydrogenase (NAD+): A284_01890, A284_03855.
4-Aminobutyraldehyde => 4-Aminobutanoate. 4-Aminobutyraldehyde + NAD+ + H2O <=> 4-Aminobutanoate + NADH + H+ (R02549, EC 1.2.1.3). Catalysed by aldehyde dehydrogenase (NAD+): A284_01890, A284_03855.
